MapMan bin: Cell cycle organisation > cytokinesis > phragmoplast disassembly > NACK-PQR signalling pathway > microtubule-destabilizing kinesin (NACK)
Species: Elaeis guineensis
Database: MapMan bin assignment (PLAZA 5.0)
Identifier: 13.4.4.1.1
Parent bin: Cell cycle organisation > cytokinesis > phragmoplast disassembly > NACK-PQR signalling pathway

Genes assigned to this bin (1):
- p5.00_sc00008_p0059
